Organism: Candidatus Profftella armatura. Proteins placed by automatic annotation (unreviewed entries).

Other members. Genes: accB (SSDC_00340, S5RPF2)

Pathway: fatty acid biosynthesis (lipid metabolism) in Candidatus Profftella armatura.
